# Gordonia sp. LUNF6

Carbohydrate-active enzymes of this genome, by CAZy family (locus or protein name [GenBank protein]).
Taxonomy ID: 3388658
Lineage: cellular organisms; Bacteria; Bacillati; Actinomycetota; Actinomycetes; Mycobacteriales; Gordoniaceae; Gordonia; unclassified Gordonia (in: high G+C Gram-positive bacteria)
Glycoside Hydrolases (GH) in 21 proteins; GlycosylTransferases (GT) in 37 proteins; Carbohydrate Esterases (CE) in 7 proteins; Carbohydrate-Binding Modules (CBM) in 1 proteins

GH1 (2): ACK8HH_04620 [XNI35442.1]; ACK8HH_02015 [XNI36306.1]
GH3 (1): ACK8HH_01770 [XNI34923.1]
GH13 (2): ACK8HH_07165 [XNI36361.1]; ACK8HH_11010 (TreY) [XNI33196.1]
GH43 (1): ACK8HH_13400 [XNI36441.1]
GH57 (1): ACK8HH_12890 [XNI33544.1]
GH65 (1): ACK8HH_04505 [XNI36332.1]
GH76 (1): ACK8HH_03130 [XNI35170.1]
GH178 (1): ACK8HH_03295 [XNI35203.1]
GH183 (2): ACK8HH_04020 [XNI35333.1]; ACK8HH_04015 [XNI35332.1]
GHnc (7): ACK8HH_04885 [XNI35487.1]; ACK8HH_04335 [XNI35394.1]; ACK8HH_17015 [XNI34309.1]; ACK8HH_03765 [XNI35286.1]; ACK8HH_13745 [XNI33698.1]; ACK8HH_04525 [XNI35426.1]; ACK8HH_06220 [XNI35739.1]
GHnc+GHnc (1): ACK8HH_19020 [XNI36526.1]
GT1 (1): ACK8HH_07965 [XNI36051.1]
GT2 (9): ACK8HH_14585 (MftF) [XNI33858.1]; ACK8HH_01140 [XNI34810.1]; ACK8HH_01325 [XNI36300.1]; ACK8HH_14460 [XNI33833.1]; ACK8HH_15380 [XNI34010.1]; ACK8HH_12680 [XNI33505.1]; ACK8HH_06180 [XNI35731.1]; ACK8HH_04745 [XNI35466.1]; ACK8HH_09475 [XNI32924.1]
GT2+GT2 (1): ACK8HH_04695 [XNI35456.1]
GT4 (6): ACK8HH_12895 [XNI33545.1]; ACK8HH_02710 (MshA) [XNI35094.1]; ACK8HH_03285 [XNI35201.1]; ACK8HH_11315 [XNI33253.1]; ACK8HH_08585 [XNI36157.1]; ACK8HH_01725 [XNI34914.1]
GT20 (1): ACK8HH_15445 [XNI34021.1]
GT28 (1): ACK8HH_11165 (MurG) [XNI33225.1]
GT39 (1): ACK8HH_04480 [XNI35418.1]
GT51 (2): ACK8HH_18315 [XNI34546.1]; ACK8HH_16790 [XNI36473.1]
GT53 (5): ACK8HH_01250 [XNI34831.1]; ACK8HH_01240 [XNI34829.1]; ACK8HH_09570 [XNI32941.1]; ACK8HH_09575 [XNI32942.1]; ACK8HH_01245 [XNI34830.1]
GT81 (1): ACK8HH_13105 [XNI33583.1]
GT85 (1): ACK8HH_01280 [XNI34837.1]
GT87 (4): ACK8HH_16975 [XNI34303.1]; ACK8HH_14225 [XNI33789.1]; ACK8HH_11275 [XNI33246.1]; ACK8HH_08560 [XNI36153.1]
GT89 (1): ACK8HH_01155 [XNI34813.1]
GT119 (2): ACK8HH_00560 [XNI34708.1]; ACK8HH_11170 (FtsW) [XNI33226.1]
GTnc (1): ACK8HH_08430 [XNI36135.1]
CE1 (2): ACK8HH_01165 [XNI34815.1]; ACK8HH_17875 [XNI34477.1]
CE5 (1): ACK8HH_00930 [XNI34771.1]
CE9 (1): ACK8HH_00750 [XNI36289.1]
CE14 (2): ACK8HH_13180 (MshB) [XNI33597.1]; ACK8HH_05235 (McA) [XNI36343.1]
CEnc (1): ACK8HH_01160 [XNI34814.1]
CBM48+GH13 (1): ACK8HH_06570 (GlgB) [XNI35798.1]